Organism: Homo sapiens
Evidence: text mining, prediction, high-throughput screens or automatic expansion of pathway diagrams; not curated as such by hand

Text-mined or predicted regulation:
EGF (Pro-epidermal growth factor) acts on [this gene product] [BEL-Large-Corpus, REACH, Sparser; PMID 15951569, 33196021, 35124461]
ADAM17 (Disintegrin and metalloproteinase domain-containing protein 17) acts on [this gene product] [Sparser; PMID 26158630]
ANPEP (Aminopeptidase N) acts on [this gene product] [REACH; PMID 29048432]
AR (Androgen receptor) acts on [this gene product] [REACH; PMID 28957431]
DIPK2A (Divergent protein kinase domain 2A) acts on [this gene product] [Sparser; PMID 24488013]
FGF4 (Fibroblast growth factor 4) acts on [this gene product] [REACH, Sparser; PMID 32170114]
FLI1 (Friend leukemia integration 1 transcription factor) acts on [this gene product] [REACH; PMID 29048432]
FLNA (Filamin-A) acts on [this gene product] [REACH, Sparser; PMID 35124461]
GRN (Progranulin) acts on [this gene product] [Sparser; PMID 32417448]
HTN3 (Histatin-3) acts on [this gene product] [Sparser; PMID 30863179]
POLD4 (DNA polymerase delta subunit 4) acts on [this gene product] [REACH; PMID 32102381]
RPS6 (Small ribosomal subunit protein eS6) acts on [this gene product] [REACH; PMID 30668924]
TNF (Tumor necrosis factor) acts on [this gene product] [REACH; PMID 26158630]
E2F1 (Transcription factor E2F1) regulates transcription of [this gene product] [PAZAR, DoRothEA confidence D; PMID 21310950]
GATA2 (Endothelial transcription factor GATA-2) regulates transcription of [this gene product] [ARACNe-GTEx, PAZAR, DoRothEA confidence D; PMID 21808000]
Transcription factors without a cited paper, each regulates transcription of [this gene product]: ADNP, ARID2, CUX1, ELF1, GFI1B, HBP1, HNF1B, IRF1, JUN, JUND, KDM5B, KLF13, KLF4, MAZ, MBD3, MNT, NR1H2, NR2F1, PRDM14, RXRA, SMAD3, SNAI2, SOX13, SP1, SREBF2, TCF4, TCF7, TCF7L2, TEAD1, TEAD2, TEAD4, TGIF2, ZBTB7A, ZEB1, ZHX1, ZHX2, ZKSCAN1, ZNF24, ZNF92 [ReMap, DoRothEA confidence D]; CEBPA, ESR1, FOS, FOXA1, GATA3, HNF4A, RUNX1, STAT1, TFAP2C [PAZAR, DoRothEA confidence D]; EGR1, ZNF263 [PAZAR, ReMap, DoRothEA confidence B]; EPAS1, ETV4, KLF5 [ARACNe-GTEx, ReMap, DoRothEA confidence C]
Phosphorylation at Tyr588 by EGF [BEL-Large-Corpus, REACH; PMID 15951569, 35124461]; POLD4 [REACH; PMID 32102381]; FLNA [REACH; PMID 35124461]; EFNA1 [Sparser; PMID 35124461]
Phosphorylation at Tyr594 by EGF [BEL-Large-Corpus; PMID 15951569]; EFNA5 [REACH, Sparser; PMID 22570727]; POLD4 [REACH; PMID 32102381]
Phosphorylation at Ser897 by EGF [Sparser; PMID 33196021, 35124461]; HGF [REACH, Sparser; PMID 25908849, 28294115]; SRC [REACH; PMID 28957431]; ANPEP [REACH; PMID 29048432]; FLI1 [REACH; PMID 29048432]; RPS6 [REACH; PMID 30668924]; TNF [REACH; PMID 26158630]; FLNA [REACH, Sparser; PMID 35124461]; AR [REACH; PMID 28957431]; HTN3 [Sparser; PMID 30863179]; DIPK2A [Sparser; PMID 24488013]; ADAM17 [Sparser; PMID 26158630]; GRN [Sparser; PMID 32417448]; FGF4 [REACH, Sparser; PMID 32170114]
Phosphorylation at Tyr930 by EGF [BEL-Large-Corpus; PMID 15951569]

Target: EPHA2
Identifier: P29317
Protein name: Ephrin type-A receptor 2